Amino acid biosynthesis

Organism: Populus trichocarpa
Source: Plant Reactome R-PTI-5655122; GO: amino acid biosynthetic process (GO:0008652)

Inferred computationally, by protein orthology, from the curated rice pathway; names of forms and residue numbers follow that pathway's proteins.

Part of: Amino acid metabolism
Child pathways:
- Alanine biosynthesis III
- Beta-alanine biosynthesis I
- Beta-alanine biosynthesis II
- Beta-alanine biosynthesis III
- Arginine biosynthesis
- Arginine biosynthesis II (acetyl cycle)
- Arginine degradation
- Asparagine biosynthesis
- Asparagine biosynthesis III
- Aspartate biosynthesis I
- Canavanine biosynthesis
- Citrulline biosynthesis
- Cysteine biosynthesis I
- Glutamate biosynthesis I
- Glutamate biosynthesis IV
- Glutamate biosynthesis V
- Glutamine biosynthesis I
- Glycine biosynthesis I
- Histidine biosynthesis I
- Homocysteine biosynthesis
- Homoserine biosynthesis
- Isoleucine biosynthesis from threonine
- Leucine biosynthesis
- Lysine biosynthesis I
- Lysine biosynthesis II
- Lysine biosynthesis VI
- Methionine biosynthesis II
- Ornithine biosynthesis
- Phenylalanine biosynthesis I
- Tryptophan biosynthesis
- Proline biosynthesis I
- Proline biosynthesis V (from arginine)
- Threonine biosynthesis from homoserine
- Valine biosynthesis
- Chorismate biosynthesis
- Glycine betaine biosynthesis III

Members (sub-pathways included) (215): LOC112323225, LOC112328620, LOC18094176, LOC18094547, LOC18094578, LOC18094846, LOC18094907, LOC18095493, LOC18095522, LOC18095932, LOC18096715, LOC18096913, LOC18096964, LOC18097473, LOC18097836, LOC18098013, LOC18098060, LOC18098135, LOC18098158, LOC18098303, LOC18098924, LOC18098926, LOC18099133, LOC18099163, LOC18099211, LOC18099273, LOC18099389, LOC18100094, LOC18100179, LOC18100803, LOC18101054, LOC18101552, LOC18102139, LOC18102140, LOC18102141, LOC18103025, LOC18103517, LOC18103637, LOC18103861, LOC18104351, LOC18104424, LOC18104467, LOC18104598, LOC18105568, LOC18105605, LOC18105810, LOC18105896, LOC18106110, LOC18106400, LOC18106401, LOC18106624, LOC18106787, LOC18106789, LOC18106791, LOC18107134, LOC18107426, LOC18107429, LOC18107575, LOC18109315, LOC18109485, LOC18110977, LOC18111236, LOC7453763, LOC7453835, LOC7454466, LOC7454689, LOC7454881, LOC7455197, LOC7455230, LOC7455251, LOC7456094, LOC7456373, LOC7456898, LOC7457872, LOC7458772, LOC7458925, LOC7459092, LOC7459100, LOC7459934, LOC7459961, LOC7460038, LOC7460050, LOC7460369, LOC7460521, LOC7460675, LOC7461279, LOC7461711, LOC7461723, LOC7461786, LOC7461992, LOC7462009, LOC7462122, LOC7462540, LOC7463188, LOC7464008, LOC7464016, LOC7464592, LOC7464849, LOC7465200, LOC7465406, LOC7465501, LOC7465551, LOC7465562, LOC7465591, LOC7465606, LOC7466081, LOC7466303, LOC7466815, LOC7466898, LOC7467500, LOC7467691, LOC7468064, LOC7468373, LOC7468413, LOC7468572, LOC7468745, LOC7468890, LOC7469086, LOC7469108, LOC7469117, LOC7469338, LOC7469666, LOC7469994, LOC7469995, LOC7470003, LOC7470939, LOC7471440, LOC7471507, LOC7471529, LOC7471542, LOC7472004, LOC7472359, LOC7473185, LOC7473402, LOC7473407, LOC7473575, LOC7473892, LOC7474182, LOC7474209, LOC7474212, LOC7474214, LOC7474813, LOC7475079, LOC7475389, LOC7475426, LOC7475932, LOC7476291, LOC7476880, LOC7477094, LOC7478279, LOC7478605, LOC7478712, LOC7479045, LOC7480020, LOC7480110, LOC7480177, LOC7480422, LOC7480435, LOC7480450, LOC7480933, LOC7481599, LOC7482366, LOC7483082, LOC7483490, LOC7483556, LOC7483557, LOC7483558, LOC7484457, LOC7484673, LOC7484775, LOC7484915, LOC7485103, LOC7485167, LOC7485376, LOC7486066, LOC7486329, LOC7486337, LOC7486383, LOC7486486, LOC7486698, LOC7487328, LOC7487374, LOC7488601, LOC7488907, LOC7489135, LOC7490225, LOC7490231, LOC7490333, LOC7490834, LOC7490894, LOC7491622, LOC7492380, LOC7492383, LOC7492903, LOC7493567, LOC7494501, LOC7495130, LOC7495310, LOC7495696, LOC7496001, LOC7497293, LOC7497357, Potri.003G067700.v4.1, Potri.005G099700.v4.1, Potri.007G095700.v4.1, Potri.007G137950.v4.1, Potri.008G172500.v4.1, Potri.008G196100.v4.1, Potri.009G143000.v4.1, Potri.010G105000.v4.1, Potri.014G055100.v4.1, Potri.014G068300.v4.1, Potri.017G013900.v4.1, Potri.017G014100.v4.1, Potri.018G019250.v4.1